Organism: Carica papaya
Source: MapMan bin assignment (PLAZA 5.0)

Genes assigned to this bin (1):
- Cpa.g.sc283.9

MapMan bin: RNA processing > messenger ribonucleoparticle (mRNP) export > TREX-2 mRNP trafficking complex > component PCID2/Thp1
Identifier: 16.10.2.2
Parent bin: RNA processing > messenger ribonucleoparticle (mRNP) export > TREX-2 mRNP trafficking complex
